Sulfur metabolism in Bacteroides sp 1 1 6
Subsystem of AGORA2 Bacteroides sp 1 1 6, a genome-scale metabolic model of Bacteroides sp 1 1 6, version 2.01. It holds 4 reactions and 3 genes.

1. AMP,sulfite:(FAD) oxidoreductase, EC 1.8.99.2
   AMP + Flavin adenine dinucleotide oxidized + 2 proton + Sulfite <=> 5-adenylyl sulfate(2-) + Flavin adenine dinucleotide reduced  (cytosol)
   MetaNetX MNXR85785

2. Sulfate adenyltransferase, EC 2.7.7.4
   ATP + GTP + Water + sulfate => 5-adenylyl sulfate(2-) + GDP + hydrogenphosphate + Diphosphate  (cytosol)
   Genes: 469586.3.peg.68 and 469586.3.peg.69
   MetaNetX MNXR69878

3. sulfite reductase (NADPH2), EC 1.8.1.2
   5 proton + 3 Nicotinamide adenine dinucleotide phosphate - reduced + Sulfite => 3 Water + Hydrogen sulfide + 3 Nicotinamide adenine dinucleotide phosphate  (cytosol)

4. Thioredoxin reductase (EC 1.8.1.9)
   proton + Nicotinamide adenine dinucleotide phosphate - reduced + Oxidized thioredoxin <=> Nicotinamide adenine dinucleotide phosphate + Reduced thioredoxin  (cytosol)
   Genes: 469586.3.peg.2069
   MetaNetX MNXR84310